1,4-dihydroxy-2-naphthoate biosynthesis in Nocardioides currus

Class: Quinol/quinone metabolism. Proteins placed by automatic annotation (unreviewed entries).

Sub-pathway: 1,4-dihydroxy-2-naphthoate from chorismate
Step 2 of 7: 2-succinyl-5-enolpyruvyl-6-hydroxy-3-cyclohexene-1-carboxylic-acid synthase (EC 2.2.1.9). Genes: menD (C7S10_02820, A0A2R7Z364)
  isochorismate + 2-oxoglutarate + H(+) = 5-enolpyruvoyl-6-hydroxy-2-succinyl-cyclohex-3-ene-1-carboxylate + CO2 [RHEA:25593]
Step 4 of 7: o-succinylbenzoate synthase (EC 4.2.1.113). Genes: menC (C7S10_02825, A0A2R7Z396)
  (1R,6R)-6-hydroxy-2-succinyl-cyclohexa-2,4-diene-1-carboxylate = 2-succinylbenzoate + H2O [RHEA:10196]
Step 6 of 7: 1,4-dihydroxy-2-naphthoyl-CoA synthase (EC 4.1.3.36). Genes: menB (C7S10_04290, A0A2R7Z2Q9)
  2-succinylbenzoyl-CoA + H(+) = 1,4-dihydroxy-2-naphthoyl-CoA + H2O [RHEA:26562]
